S-adenosyl-L-methionine biosynthesis in Mucilaginibacter yixingensis

Class: Amino-acid biosynthesis. Proteins placed by automatic annotation (unreviewed entries).

Sub-pathway: S-adenosyl-L-methionine from L-methionine
Step 1 of 1: methionine adenosyltransferase (EC 2.5.1.6). Genes: metK (C8P68_10283, A0A2T5JBX1)
  L-methionine + ATP + H2O = S-adenosyl-L-methionine + phosphate + diphosphate [RHEA:21080]
